Peroxisome - Spongiibacter taiwanensis
KEGG pathway staw04146
Organism: Spongiibacter taiwanensis (Prokaryotes > Bacteria > other Gammaproteobacteria > Spongiibacter)
Genes are placed on KEGG's reference pathway by orthology. The organism may not use every step.
Only part of this genome's gene assignments is listed here.
Class: Cellular Processes > Transport and catabolism

Peroxisomes are essential organelles that play a key role in redox signalling and lipid homeostasis. They contribute to many crucial metabolic processes such as fatty acid oxidation, biosynthesis of ether lipids and free radical detoxification. The biogenesis of peroxisomes starts with the early peroxins PEX3, PEX16 and PEX19 and proceeds via several steps. The import of membrane proteins into peroxisomes needs PEX19 for recognition, targeting and insertion via docking at PEX3. Matrix proteins in the cytosol are recognized by peroxisomal targeting signals (PTS) and transported to the docking complex at the peroxisomal membrane. Peroxisomes' deficiencies lead to severe and often fatal inherited peroxisomal disorders (PD). PDs are usually classified in two groups. The first group is disorders of peroxisome biogenesis which include Zellweger syndrome, and the second group is single peroxisomal enzyme deficiencies.

Genes
icd (NCG89_01375): NADP-dependent isocitrate dehydrogenase [K00031; EC 1.1.1.42]
NCG89_16350: alanine--glyoxylate aminotransferase family protein [K00830; EC 2.6.1.44, 2.6.1.45, 2.6.1.51]
NCG89_03320: CoA transferase [K01796; EC 5.1.99.4]
NCG89_08015: CoA transferase [K01796; EC 5.1.99.4]
NCG89_13795: CoA transferase [K01796; EC 5.1.99.4]
NCG89_02025: AMP-binding protein [K01897; EC 6.2.1.3]
NCG89_10725: AMP-binding protein [K01897; EC 6.2.1.3]
NCG89_12645: superoxide dismutase [Fe] [K04564; EC 1.15.1.1]
